Succinyl-CoA degradation in Glossina austeni

Class: Ketone metabolism. Proteins placed by automatic annotation (unreviewed entries).

Sub-pathway: acetoacetyl-CoA from succinyl-CoA
Step 1 of 1: 3-oxoacid CoA-transferase (EC 2.8.3.5). Genes: GAUT034540 (A0A1A9VEB3)
  a 3-oxo acid + succinyl-CoA = a 3-oxoacyl-CoA + succinate [RHEA:24564]
